Pathway: Glycine, serine and threonine metabolism - Caldalkalibacillus thermarum
KEGG pathway cthu00260
Organism: Caldalkalibacillus thermarum (Prokaryotes > Bacteria > Bacilli > Caldalkalibacillus)
Genes are placed on KEGG's reference pathway by orthology. The organism may not use every step.
Only part of this genome's gene assignments is listed here.
Class: Metabolism > Amino acid metabolism

Threonine biosynthesis, aspartate => homoserine => threonine (module M00018, complete in this genome):
(1) L-Aspartate => 4-Phospho-L-aspartate. ATP + L-Aspartate <=> ADP + 4-Phospho-L-aspartate (R00480, EC 2.7.2.4). Catalysed by aspartate kinase: HUR95_06080, dapG (HUR95_11580), HUR95_15400.
(2) 4-Phospho-L-aspartate => L-Aspartate 4-semialdehyde. L-Aspartate 4-semialdehyde + Orthophosphate + NADP+ <=> 4-Phospho-L-aspartate + NADPH + H+ (R02291, EC 1.2.1.11). Catalysed by aspartate-semialdehyde dehydrogenase: HUR95_11585.
(3) L-Aspartate 4-semialdehyde <=> L-Homoserine. L-Homoserine + NAD+ <=> L-Aspartate 4-semialdehyde + NADH + H+ (R01773, EC 1.1.1.3). Catalysed by homoserine dehydrogenase: HUR95_04005, HUR95_14420. Alternatively: L-Homoserine + NADP+ <=> L-Aspartate 4-semialdehyde + NADPH + H+ (R01775, EC 1.1.1.3). Catalysed by homoserine dehydrogenase: HUR95_04005, HUR95_14420.
(4) L-Homoserine => O-Phospho-L-homoserine. ATP + L-Homoserine <=> ADP + O-Phospho-L-homoserine (R01771, EC 2.7.1.39). Catalysed by homoserine kinase: thrB (HUR95_03995).
(5) O-Phospho-L-homoserine => L-Threonine. O-Phospho-L-homoserine + H2O <=> L-Threonine + Orthophosphate (R01466, EC 4.2.3.1). Catalysed by threonine synthase: thrC (HUR95_04000).

Ectoine biosynthesis, aspartate => ectoine (module M00033, complete in this genome):
(1) L-Aspartate => 4-Phospho-L-aspartate. Reaction R00480 (HUR95_06080, dapG, HUR95_15400), as in step 1 of module M00018.
(2) 4-Phospho-L-aspartate => L-Aspartate 4-semialdehyde. Reaction R02291 (HUR95_11585), as in step 2 of module M00018.
(3) L-Aspartate 4-semialdehyde => L-2,4-Diaminobutanoate. L-Glutamate + L-Aspartate 4-semialdehyde <=> 2-Oxoglutarate + L-2,4-Diaminobutanoate (R06977, EC 2.6.1.76). Catalysed by diaminobutyrate-2-oxoglutarate transaminase: ectB (HUR95_10810).
(4) L-2,4-Diaminobutanoate => N(gamma)-Acetyldiaminobutyrate. L-2,4-Diaminobutanoate + Acetyl-CoA <=> N(gamma)-Acetyldiaminobutyrate + CoA (R06978, EC 2.3.1.178). Catalysed by L-2,4-diaminobutyric acid acetyltransferase: ectA (HUR95_10815).
(5) N(gamma)-Acetyldiaminobutyrate => Ectoine. N(gamma)-Acetyldiaminobutyrate <=> H2O + Ectoine (R06979, EC 4.2.1.108). Catalysed by L-ectoine synthase: HUR95_10805.

Glycine cleavage system (module M00621, complete in this genome):
(1) Glycine + Lipoylprotein <=> [Protein]-S8-aminomethyldihydrolipoyllysine + CO2 (R03425, EC 1.4.4.2). Catalysed by glycine cleavage system P protein (glycine dehydrogenase) subunit 1: gcvPA (HUR95_09880); glycine cleavage system P protein (glycine dehydrogenase) subunit 2: gcvPB (HUR95_09885).
(2) [Protein]-S8-aminomethyldihydrolipoyllysine + Tetrahydrofolate <=> Dihydrolipoylprotein + 5,10-Methylenetetrahydrofolate + Ammonia (R04125, EC 2.1.2.10). Catalysed by glycine cleavage system T protein (aminomethyltransferase): gcvT (HUR95_09875).
(3) Dihydrolipoylprotein => Lipoylprotein. Dihydrolipoylprotein + NAD+ <=> Lipoylprotein + NADH + H+ (R03815, EC 1.8.1.4). Catalysed by dihydrolipoyl dehydrogenase: lpdA (HUR95_09735), lpdA (HUR95_13855).
(4) From the substrate of step 2: Glycine + Tetrahydrofolate => Ammonia + 5,10-Methylenetetrahydrofolate. Glycine + Tetrahydrofolate + NAD+ <=> 5,10-Methylenetetrahydrofolate + Ammonia + CO2 + NADH + H+ (R01221, EC 1.4.1.27). Catalysed by glycine cleavage system P protein (glycine dehydrogenase) subunit 1: gcvPA; glycine cleavage system P protein (glycine dehydrogenase) subunit 2: gcvPB; dihydrolipoyl dehydrogenase: lpdA; glycine cleavage system T protein (aminomethyltransferase): gcvT; glycine cleavage system H protein: gcvH (HUR95_16540).

Serine biosynthesis, glycerate-3P => serine (module M00020, partly present):
(1) 3-Phospho-D-glycerate <=> 3-Phosphonooxypyruvate. 3-Phospho-D-glycerate + NAD+ <=> 3-Phosphonooxypyruvate + NADH + H+ (R01513, EC 1.1.1.95). Catalysed by D-3-phosphoglycerate dehydrogenase / 2-oxoglutarate reductase: serA (HUR95_09315).
(2) 3-Phosphonooxypyruvate <=> O-Phospho-L-serine. Reaction R04173.
(3) O-Phospho-L-serine => L-Serine. O-Phospho-L-serine + H2O <=> L-Serine + Orthophosphate (R00582, EC 3.1.3.3). Catalysed by phosphoserine phosphatase: HUR95_08770.

Further reactions:
- Glycine <=> L-Serine. 5,10-Methylenetetrahydrofolate + Glycine + H2O <=> Tetrahydrofolate + L-Serine (R00945, EC 2.1.2.1). Catalysed by glycine hydroxymethyltransferase: HUR95_01785.
- L-Serine => Pyruvate. L-Serine <=> Pyruvate + Ammonia (R00220, EC 4.3.1.17, 4.3.1.19). Catalysed by L-serine dehydratase: sdaAB (HUR95_10520), sdaAA (HUR95_10525); threonine dehydratase: ilvA (HUR95_09850).
- L-Cystathionine <=> L-Cysteine. L-Cystathionine + H2O <=> L-Cysteine + Ammonia + 2-Oxobutanoate (R01001, EC 4.4.1.1). Catalysed by cystathionine gamma-lyase / homocysteine desulfhydrase: HUR95_16170.
- Betaine aldehyde => Betaine. Betaine aldehyde + NAD+ + H2O <=> Betaine + NADH + 2 H+ (R02565, EC 1.2.1.8). Catalysed by betaine-aldehyde dehydrogenase: HUR95_03520.
- Betaine aldehyde => Betaine. Betaine aldehyde + NADP+ + H2O <=> Betaine + NADPH + 2 H+ (R02566, EC 1.2.1.8). Catalysed by betaine-aldehyde dehydrogenase: HUR95_03520.
- Glycine <=> L-2-Amino-3-oxobutanoic acid. Acetyl-CoA + Glycine <=> CoA + L-2-Amino-3-oxobutanoic acid (R00371, EC 2.3.1.29). Catalysed by glycine C-acetyltransferase: HUR95_11465.
- L-Threonine => 2-Oxobutanoate. L-Threonine <=> 2-Oxobutanoate + Ammonia (R00996, EC 4.3.1.19). Catalysed by threonine dehydratase: ilvA.
- L-Threonine => L-2-Amino-3-oxobutanoic acid. L-Threonine + NAD+ <=> L-2-Amino-3-oxobutanoic acid + NADH + H+ (R01465, EC 1.1.1.103). Catalysed by threonine 3-dehydrogenase: tdh (HUR95_11470).
- L-Serine => Phosphatidylserine. CDP-diacylglycerol + L-Serine <=> CMP + Phosphatidylserine (R01800, EC 2.7.8.8). Catalysed by CDP-diacylglycerol---serine O-phosphatidyltransferase: pssA (HUR95_03060).
- L-Serine => L-Tryptophan. L-Serine + Indoleglycerol phosphate <=> L-Tryptophan + D-Glyceraldehyde 3-phosphate + H2O (R02722, EC 4.2.1.20). Catalysed by tryptophan synthase alpha chain: trpA (HUR95_10020); tryptophan synthase beta chain: trpB (HUR95_10015), trpB (HUR95_16370).
- D-Glycerate => 2-Phospho-D-glycerate. D-Glycerate + ATP <=> 2-Phospho-D-glycerate + ADP (R08572, EC 2.7.1.165). Catalysed by glycerate 2-kinase: HUR95_13490.
- 2-Phospho-D-glycerate <=> 3-Phospho-D-glycerate (R01518, EC 5.4.2.11, 5.4.2.12). Catalysed by 2,3-bisphosphoglycerate-independent phosphoglycerate mutase: gpmI (HUR95_17055); 2,3-bisphosphoglycerate-dependent phosphoglycerate mutase: HUR95_16565.

Modules complete in this genome:
- Ectoine biosynthesis, aspartate => ectoine (M00033)
- Threonine biosynthesis, aspartate => homoserine => threonine (M00018)
- Glycine cleavage system (M00621)
